Organism: Digitaria exilis
Source: MapMan bin assignment (PLAZA 5.0)

Genes assigned to this bin (2):
- Dexi5A01G0034140
- Dexi5B01G0034260

MapMan bin: Cell cycle organisation > mitosis and meiosis > sister chromatid separation > spindle assembly checkpoint machinery > checkpoint protein (MAD1)
Identifier: 13.3.4.5.3
Parent bin: Cell cycle organisation > mitosis and meiosis > sister chromatid separation > spindle assembly checkpoint machinery
